LEUCINE_RICH_REPEAT_KINASE_X_PPC:1.12.5
Gossypium arboreum, PlantGSEA

PPC:1.12.5 Leucine Rich Repeat Kinase X

Genes (3):
Cotton_A_24938 Cotton_A_08075 Cotton_A_24765
